EMBL GEMs Burkholderia gladioli ATCC 10248: Aromatic Compounds Degradation, B Ketoadipate pathway
Organism: Burkholderia gladioli ATCC 10248
23 reactions and 22 genes.
The model file names no subsystems; reactions are grouped by the subsystem or pathway that their identifiers have in BiGG, VMH, KEGG or MetaCyc, so a group may be only a fragment of its pathway.

reaction | equation | compartment | EC | gene rule | PMID
4-Coumarate:Coa Ligase (AMP-Forming) | ATP + CoA + Trans 4 Hydroxycinnamate => AMP + Diphosphate + P coumaroyl CoA C30H38N7O18P3S1 | cytosol | 6.2.1.12 | WP_036054837.1 | -
Enoyl CoA hydratasealdolase | H2O + P coumaroyl CoA C30H38N7O18P3S1 => Acetyl-CoA + 4-Hydroxybenzaldehyde | cytosol | - | JKG63_RS31105 [WP_036032814_1] | -
4 hydroxybenzoate NADPHoxygen oxidoreductase  3 hydroxylating | 4-Hydroxybenzoate + H+ + NADPH + O2 => H2O + NADP+ + 3,4-Dihydroxybenzoate | cytosol | 1.14.13.33 | WP_036054986.1 | -
Protocatechuate 3 4 dioxygenase | O2 + 3,4-Dihydroxybenzoate => 2 H+ + Cis,cis-Butadiene-1,2,4-tricarboxylate | cytosol | 1.13.11.3 | pcaH [WP_036037467_1] and WP_036056385.1 | -
MUCCY kt | H+ + Cis,cis-Butadiene-1,2,4-tricarboxylate => 4-Carboxymuconolactone | cytosol | 5.5.1.2 | WP_036054984.1 | -
4CMLCL kt | H+ + 4-Carboxymuconolactone => CO2 + 5-Oxo-4,5-dihydrofuran-2-acetate | cytosol | 4.1.1.44 | pcaC [WP_025100781_1] | -
Mucolactone isomerase | Mucolactone <=> 5-Oxo-4,5-dihydrofuran-2-acetate | cytosol | 5.3.3.4 | catC [WP_036055681_1] | -
3-oxoadipate enol-lactone hydrolase | H2O + 5-Oxo-4,5-dihydrofuran-2-acetate => H+ + 3-Oxoadipate | cytosol | 3.1.1.24 | WP_036054983.1 | -
3-oxoadipate CoA-transferase | Succinyl-CoA + 3-Oxoadipate => 3-Oxoadipyl-CoA + Succinate | cytosol | 2.8.3.6 | JKG63_RS31730 [WP_013688935_1] and JKG63_RS31725 [WP_013688936_1] | -
Benzoate 1,2-dioxygenase | H+ + NADH + O2 + Benzoate => NAD+ + Cis-1,2-Dihydroxycyclohexa-3,5-diene-1-carboxylate | cytosol | 1.14.12.10 | (benB [WP_025099605_1] and WP_036055937.1) or (benB [WP_025099605_1] and WP_036055936.1 and WP_036055937.1) | -
1,2-dihydrodihydroxybenzoate dehydrogenase | NAD+ + Cis-1,2-Dihydroxycyclohexa-3,5-diene-1-carboxylate => CO2 + NADH + Catechol | cytosol | 1.3.1.25 | WP_036055938.1 | -
Catechol 1,2-dioxygenase; | O2 + Catechol => 2 H+ + Cis,cis-Muconate | cytosol | 1.13.11.1 | catA [WP_036055682_1] | -
Muconate cycloisomerase | H+ + Cis,cis-Muconate <=> Mucolactone | cytosol | 5.5.1.1 | WP_036055683.1 | -
Feruloyl coenzyme A synthetase  AMP forming | ATP + CoA + 3,4-Dihydroxy-trans-cinnamate => AMP + Diphosphate + Caffeoyl-CoA | cytosol | 6.2.1.12 | WP_036054837.1 | -
Enoyl CoA hydratasealdolase | H2O + Caffeoyl-CoA => Acetyl-CoA + 3,4-dihydroxybenzaldehyde | cytosol | - | JKG63_RS31105 [WP_036032814_1] | -
VNDH 3 | H2O + NAD+ + 3,4-dihydroxybenzaldehyde => 2 H+ + NADH + 3,4-Dihydroxybenzoate | cytosol | - | WP_036056440.1 | -
Coniferyl alcohol dehydrogenase | NAD+ + Coniferol => H+ + NADH + Coniferyl aldehyde | cytosol | - | - | -
Coniferyl aldehyde dehydrogenase | H2O + NAD+ + Coniferyl aldehyde => 2 H+ + NADH + Ferulate | cytosol | 1.2.1.68 | JKG63_RS18065 [WP_013699694_1] | -
Feruloyl coenzyme A synthetase  AMP forming | ATP + CoA + Ferulate => AMP + Diphosphate + Feruloyl-CoA | cytosol | 6.2.1.34 | WP_036054837.1 | -
Enoyl coa hydratasealdolase | H2O + Feruloyl-CoA => Acetyl-CoA + Vanillin | cytosol | 4.1.2.41 | JKG63_RS31105 [WP_036032814_1] | -
VanillinNAD oxidoreductase | H2O + NAD+ + Vanillin => 2 H+ + NADH + Vanillate | cytosol | 1.2.1.67 | WP_036056440.1 | -
Vanillateoxygen oxidoreductase  demethylating | H+ + NADH + O2 + Vanillate => Formaldehyde + H2O + NAD+ + 3,4-Dihydroxybenzoate | cytosol | 1.14.13.82 | WP_025097964.1 and WP_042284901.1 | -
Dehydroshikimate dehydratase | 3-Dehydroshikimate => H2O + 3,4-Dihydroxybenzoate | cytosol | 4.2.1.118 | WP_036054463.1 | -